16S rRNA modification in Enterobacter cloacae sub cloacae ATCC 13047

Genome GCF_000025565.1 (Gammaproteobacteria); 12 of 16 orthologous groups present.

- RsmA, 16S rRNA A1518 and A1519 N6-dimethyltransferase RsmA/KsgA/DIM1 (COG0030; EC 2.1.1.182): ECL_RS04095 (WP_013095540.1, 273 aa)
- RsmB, 16S rRNA C967 or C1407 C5-methylase, RsmB/RsmF family (COG0144; EC 2.1.1.176): ECL_RS07200 (WP_013096114.1, 480 aa), ECL_RS23295 (WP_044159249.1, 428 aa)
- RsmC, 16S rRNA G1207 or 23S rRNA G1835 methylase RsmC/RlmG (COG2813; EC 2.1.1.172;EC 2.1.1.174): ECL_RS03775 (WP_013095479.1, 342 aa), ECL_RS22370 (WP_013098854.1, 378 aa)
- RsmD, 16S rRNA G966 N2-methylase RsmD (COG0742; EC 2.1.1.171): ECL_RS24050 (WP_044157738.1, 200 aa)
- RsmE, 16S rRNA U1498 N3-methylase RsmE (COG1385; EC 2.1.1.193): ECL_RS21320 (WP_013098662.1, 243 aa)
- RsmG, 16S rRNA G527 N7-methylase RsmG (COG0357; EC 2.1.1.170): ECL_RS25645 (WP_013099403.1, 207 aa)
- RmsH, 16S rRNA C1402 N4-methylase RsmH (COG0275; EC 2.1.1.199): ECL_RS04245 (WP_013095568.1, 313 aa)
- RsmI, 16S rRNA C1402 (ribose-2'-O) methylase RsmI (COG0313; EC 2.1.1.198): ECL_RS22575 (WP_013098896.1, 287 aa)
- RimM, 16S rRNA maturation factor RimM (COG0806): ECL_RS19655 (WP_013098350.1, 179 aa)
- RsuA, 16S rRNA U516 or 23S rRNA U2605 pseudouridylate synthase RsuA (COG1187; EC 5.4.99.19): ECL_RS01345 (WP_013095030.1, 289 aa), ECL_RS08550 (WP_013096363.1, 291 aa), ECL_RS12260 (WP_013097078.1, 217 aa), ECL_RS17320 (WP_013097990.1, 235 aa)
- YbeY, 16S rRNA maturation RNase YbeY (COG0319): ECL_RS15000 (WP_003858677.1, 155 aa)
- RlmE, 16S rRNA U1369 methylase RlmE/FtsJ (COG0293): ECL_RS22740 (WP_003861812.1, 208 aa)
Not found in this genome: IMP4 (COG2136), Nop10 (COG2260), Tsr3 (COG2042), GAR1 (COG3277)
